Malonyl-CoA biosynthesis in Streptomyces collinus Tu 365

Class: Lipid metabolism. Proteins placed by automatic annotation (unreviewed entries).

Sub-pathway: malonyl-CoA from acetyl-CoA
Step 1 of 1: acetyl-CoA carboxytransferase (EC 2.1.3.15). Genes: B446_12650 (S5VLT7)
  N(6)-carboxybiotinyl-L-lysyl-[protein] + acetyl-CoA = N(6)-biotinyl-L-lysyl-[protein] + malonyl-CoA [RHEA:54728]
